(R)-mevalonate degradation in Psychroflexus salarius

Class: Metabolic intermediate metabolism. Proteins placed by automatic annotation (unreviewed entries).

Sub-pathway: (S)-3-hydroxy-3-methylglutaryl-CoA from (R)-mevalonate
Step 1 of 1: hydroxymethylglutaryl-CoA reductase (EC 1.1.1.88). Genes: SAMN05444278_104215 (A0A1M4VTW0)
  (R)-mevalonate + 2 NAD(+) + CoA = (3S)-3-hydroxy-3-methylglutaryl-CoA + 2 NADH + 2 H(+) [RHEA:14833]
